Lipoprotein biosynthesis (signal peptide cleavage) in Pediococcus acidilactici DSM 20284

Class: Protein modification. Proteins placed by automatic annotation (unreviewed entries).

Other members. Genes: lspA (HMPREF0623_0385, E0NDL3)
